IMP biosynthesis via salvage pathway in Prunus yedoensis var. nudiflora

Class: Purine metabolism. Proteins placed by automatic annotation (unreviewed entries).

Sub-pathway: IMP from AMP
Step 1 of 1: AMP deaminase (EC 3.5.4.6). Genes: Pyn_07090 (A0A314UJ40)
  AMP + H2O + H(+) = IMP + NH4(+) [RHEA:14777]

Sub-pathway: IMP from hypoxanthine
Step 1 of 1: hypoxanthine phosphoribosyltransferase (EC 2.4.2.8). Genes: Pyn_36492 (A0A314XII3)
  IMP + diphosphate = hypoxanthine + 5-phospho-alpha-D-ribose 1-diphosphate [RHEA:17973]

Not placed at a step:
Other members. Genes: Pyn_29647 (A0A314Y0A5)
